Organism: Chenopodium quinoa
Source: MapMan bin assignment (PLAZA 5.0)

Cytoplasm-localized complex (23):
LOC110714112, LOC110732540, LOC110725164, LOC110738134, LOC110729135, LOC110714604, AUR62044383, AUR62009160, AUR62031217, AUR62019345, AUR62018717, AUR62012310, AUR62031215, AUR62030771, LOC110699593, AUR62030521, AUR62022062, AUR62027689, AUR62022950, AUR62031216, LOC110683034, LOC110721426, AUR62027690

Recruitment factor (8):
AUR62039520, LOC110694425, AUR62039519, AUR62025778, LOC110716232, LOC110735126, LOC110726046, LOC110730688

Plasma membrane-localized (2):
- LOC110718233 (GPCR-type G protein 2-like)
- AUR62028211

MapMan bin: Phytohormone action > abscisic acid > perception and signalling > receptor activities
Identifier: 11.1.2.1
Parent bin: Phytohormone action > abscisic acid > perception and signalling
Child terms with annotated genes: Phytohormone action > abscisic acid > perception and signalling > receptor activities > cytoplasm-localized receptor complex (23); Phytohormone action > abscisic acid > perception and signalling > receptor activities > recruitment factor (CAR) (8); Phytohormone action > abscisic acid > perception and signalling > receptor activities > plasma membrane-localized receptor (GTG) (2)
